# Protein homeostasis > ubiquitin-proteasome system > ubiquitin-fold protein conjugation > Cullin-based ubiquitylation complexes > SKP1-CUL1-FBX (SCF) E3 ubiquitin ligase complexes > F-BOX substrate adaptor activities > substrate adaptor (EDL)

Organism: Beta vulgaris subsp. vulgaris
Source: MapMan bin assignment (MapMan store resource 534)

Genes assigned to this bin (2):
- bv2_039800_fhkx
- bv7_180370_scdu

Identifier: 19.2.2.8.1.4.2
Parent bin: Protein homeostasis > ubiquitin-proteasome system > ubiquitin-fold protein conjugation > Cullin-based ubiquitylation complexes > SKP1-CUL1-FBX (SCF) E3 ubiquitin ligase complexes > F-BOX substrate adaptor activities
